Urate degradation in Ahrensia marina

Class: Purine metabolism. Proteins placed by automatic annotation (unreviewed entries).

Other members. Genes: SU32_00200 (A0A0N0E905)
